Urea degradation in Pseudomonas thivervalensis

Class: Nitrogen metabolism. Proteins placed by automatic annotation (unreviewed entries).

Sub-pathway: CO(2) and NH(3) from urea (urease route)
Step 1 of 1: urease (EC 3.5.1.5). Genes: ureB (CEQ51_17120, A0A176NNJ8), ureA (CEQ51_17105, A0A176NNQ4), ureC (CEQ51_17125, A0A2Z4ZTI2)
  urea + 2 H2O + H(+) = hydrogencarbonate + 2 NH4(+) [RHEA:20557]
